A KEGG organism pathway
Organism: Candidatus Blochmanniella chromaiodes (Prokaryotes > Bacteria > Enterobacteria > Blochmanniella)
Genes are placed on KEGG's reference pathway by orthology. The organism may not use every step.

## Reaction sequence 1
Step 1: IMP => Xanthosine 5'-phosphate. IMP + NAD+ + H2O <=> Xanthosine 5'-phosphate + NADH + H+ (R01130, EC 1.1.1.205). Catalysed by IMP dehydrogenase: guaB (BCHRO640_561).
Step 2: Xanthosine 5'-phosphate => GMP. ATP + Xanthosine 5'-phosphate + Ammonia <=> AMP + Diphosphate + GMP (R01230, EC 6.3.5.2). Catalysed by GMP synthase (glutamine-hydrolysing): guaA (BCHRO640_560). Alternatively: ATP + Xanthosine 5'-phosphate + L-Glutamine + H2O <=> AMP + Diphosphate + GMP + L-Glutamate (R01231, EC 6.3.5.2). Catalysed by GMP synthase (glutamine-hydrolysing): guaA.
Step 3: GMP <=> GDP. ATP + GMP <=> ADP + GDP (R00332, EC 2.7.4.8). Catalysed by guanylate kinase: gmk (BCHRO640_664).
Step 4: GDP <=> GTP. ATP + GDP <=> ADP + GTP (R00330, EC 2.7.4.6). Catalysed by nucleoside-diphosphate kinase: ndk (BCHRO640_567).

## Reaction sequence 2
Step 1: IMP => N6-(1,2-Dicarboxyethyl)-AMP. GTP + IMP + L-Aspartate <=> GDP + Orthophosphate + N6-(1,2-Dicarboxyethyl)-AMP (R01135, EC 6.3.4.4). Catalysed by adenylosuccinate synthase: purA (BCHRO640_085).
Step 2: N6-(1,2-Dicarboxyethyl)-AMP => AMP. N6-(1,2-Dicarboxyethyl)-AMP <=> Fumarate + AMP (R01083, EC 4.3.2.2). Catalysed by adenylosuccinate lyase: purB (BCHRO640_416).
Step 3: AMP <=> ADP. ATP + AMP <=> 2 ADP (R00127, EC 2.7.4.3). Catalysed by adenylate kinase: adk (BCHRO640_319).
Step 4: ADP <=> ATP. ATP + NDP <=> ADP + Nucleoside triphosphate (R00331, EC 2.7.4.6). Catalysed by nucleoside-diphosphate kinase: ndk.

## Reaction sequence 3
Step 1: ADP => dADP. dADP + Thioredoxin disulfide + H2O <=> Thioredoxin + ADP (R02017, EC 1.17.4.1). Catalysed by ribonucleoside-diphosphate reductase alpha chain: nrdA (BCHRO640_509); ribonucleoside-diphosphate reductase beta chain: nrdB (BCHRO640_510).
Step 2: dADP <=> dATP. ATP + dADP <=> ADP + dATP (R01137, EC 2.7.4.6). Catalysed by nucleoside-diphosphate kinase: ndk.
Step 3: New starting compound: GDP => dGDP. dGDP + Thioredoxin disulfide + H2O <=> GDP + Thioredoxin (R02019, EC 1.17.4.1). Catalysed by ribonucleoside-diphosphate reductase alpha chain: nrdA; ribonucleoside-diphosphate reductase beta chain: nrdB.
Step 4: dGDP <=> dGTP. ATP + dGDP <=> ADP + dGTP (R01857, EC 2.7.4.6). Catalysed by nucleoside-diphosphate kinase: ndk.
Step 5: New starting compound: CDP => dCDP. dCDP + Thioredoxin disulfide + H2O <=> Thioredoxin + CDP (R02024, EC 1.17.4.1). Catalysed by ribonucleoside-diphosphate reductase alpha chain: nrdA; ribonucleoside-diphosphate reductase beta chain: nrdB.
Step 6: dCDP => dCTP. ATP + dCDP <=> ADP + dCTP (R02326, EC 2.7.4.6). Catalysed by nucleoside-diphosphate kinase: ndk.
Step 7: New starting compound: UDP => dUDP. dUDP + Thioredoxin disulfide + H2O <=> Thioredoxin + UDP (R02018, EC 1.17.4.1). Catalysed by ribonucleoside-diphosphate reductase alpha chain: nrdA; ribonucleoside-diphosphate reductase beta chain: nrdB.
Step 8: dUDP => dUTP. ATP + dUDP <=> ADP + dUTP (R02331, EC 2.7.4.6). Catalysed by nucleoside-diphosphate kinase: ndk.

## Further reactions
1-(5'-Phosphoribosyl)-5-amino-4-(N-succinocarboxamide)-imidazole <=> 1-(5'-Phosphoribosyl)-5-amino-4-imidazolecarboxamide. 1-(5'-Phosphoribosyl)-5-amino-4-(N-succinocarboxamide)-imidazole <=> Fumarate + 1-(5'-Phosphoribosyl)-5-amino-4-imidazolecarboxamide (R04559, EC 4.3.2.2). Catalysed by adenylosuccinate lyase: purB.
1-(5'-Phosphoribosyl)-5-amino-4-imidazolecarboxamide => 1-(5'-Phosphoribosyl)-5-formamido-4-imidazolecarboxamide. 10-Formyltetrahydrofolate + 1-(5'-Phosphoribosyl)-5-amino-4-imidazolecarboxamide <=> Tetrahydrofolate + 1-(5'-Phosphoribosyl)-5-formamido-4-imidazolecarboxamide (R04560, EC 2.1.2.3). Catalysed by phosphoribosylaminoimidazolecarboxamide formyltransferase / IMP cyclohydrolase: purH (BCHRO640_591).
1-(5'-Phosphoribosyl)-5-formamido-4-imidazolecarboxamide <=> IMP. IMP + H2O <=> 1-(5'-Phosphoribosyl)-5-formamido-4-imidazolecarboxamide (R01127, EC 3.5.4.10). Catalysed by phosphoribosylaminoimidazolecarboxamide formyltransferase / IMP cyclohydrolase: purH.
D-Ribose 5-phosphate => 5-Phospho-alpha-D-ribose 1-diphosphate. ATP + D-Ribose 5-phosphate <=> AMP + 5-Phospho-alpha-D-ribose 1-diphosphate (R01049, EC 2.7.6.1). Catalysed by ribose-phosphate pyrophosphokinase: prs (BCHRO640_366).
1-(5'-Phosphoribosyl)-5-amino-4-imidazolecarboxamide <=> 5-Amino-4-imidazolecarboxyamide. 1-(5'-Phosphoribosyl)-5-amino-4-imidazolecarboxamide + Diphosphate <=> 5-Amino-4-imidazolecarboxyamide + 5-Phospho-alpha-D-ribose 1-diphosphate (R04378, EC 2.4.2.7). Catalysed by adenine phosphoribosyltransferase: apt (BCHRO640_317).
dAMP <=> dADP. ATP + dAMP <=> ADP + dADP (R01547, EC 2.7.4.3). Catalysed by adenylate kinase: adk.
AMP <=> Adenine. AMP + Diphosphate <=> Adenine + 5-Phospho-alpha-D-ribose 1-diphosphate (R00190, EC 2.4.2.7). Catalysed by adenine phosphoribosyltransferase: apt.
Urea => HCO3- + Ammonia. Urea + 2 H2O <=> HCO3- + 2 Ammonia (R13420, EC 3.5.1.5). Catalysed by urease subunit alpha: ureC (BCHRO640_556); urease subunit beta: ureB (BCHRO640_557); urease subunit gamma: ureA (BCHRO640_558).
P1,P4-Bis(5'-adenosyl)tetraphosphate => ADP. P1,P4-Bis(5'-adenosyl)tetraphosphate + H2O <=> 2 ADP (R00125, EC 3.6.1.41). Catalysed by bis(5'-nucleosyl)-tetraphosphatase (symmetrical): apaH (BCHRO640_130).
dGMP <=> dGDP. ATP + dGMP <=> ADP + dGDP (R02090, EC 2.7.4.8). Catalysed by guanylate kinase: gmk.
N6-Succino-2-amino-2'-deoxyadenylate => dZMP. N6-Succino-2-amino-2'-deoxyadenylate <=> dZMP + Fumarate (R12851, EC 4.3.2.2). Catalysed by adenylosuccinate lyase: purB.
dZMP => dZDP. dZMP + ATP <=> dZDP + ADP (R12852, EC 2.7.4.8). Catalysed by guanylate kinase: gmk.
dZDP => dZTP. dZDP + ATP <=> dZTP + ADP (R12853, EC 2.7.4.6). Catalysed by nucleoside-diphosphate kinase: ndk.
IDP <=> ITP. ATP + IDP <=> ADP + ITP (R00722, EC 2.7.4.6). Catalysed by nucleoside-diphosphate kinase: ndk.
alpha-D-Ribose 1-phosphate <=> D-Ribose 5-phosphate (R01057, EC 5.4.2.2). Catalysed by phosphoglucomutase: pgm (BCHRO640_345).
dIDP <=> dITP. ATP + dIDP <=> ADP + dITP (R03530, EC 2.7.4.6). Catalysed by nucleoside-diphosphate kinase: ndk.
Sulfate => Adenylyl sulfate. ATP + Sulfate <=> Diphosphate + Adenylyl sulfate (R00529, EC 2.7.7.4). Catalysed by sulfate adenylyltransferase subunit 1: cysN (BCHRO640_169); sulfate adenylyltransferase subunit 2: cysD (BCHRO640_168).
Adenylyl sulfate => 3'-Phosphoadenylyl sulfate. ATP + Adenylyl sulfate <=> ADP + 3'-Phosphoadenylyl sulfate (R00509, EC 2.7.1.25). Catalysed by adenylylsulfate kinase: cysC (BCHRO640_170).

This pathway is Purine metabolism - Candidatus Blochmanniella chromaiodes.
KEGG pathway bchr00230
Class: Metabolism > Nucleotide metabolism

## Modules complete in this genome
Adenine ribonucleotide biosynthesis, IMP => ADP,ATP (M00049)
Guanine ribonucleotide biosynthesis, IMP => GDP,GTP (M00050)
Deoxyribonucleotide biosynthesis, ADP/GDP/CDP/UDP => dATP/dGTP/dCTP/dUTP (M00053)
PRPP biosynthesis, ribose-5P => PRPP (M00005)
